# DNA damage response > base excision repair (BER) > apurinic/apyrimidinic (AP) endonuclease activities > AP-endonuclease (APE1)

Organism: Chenopodium quinoa
Source: MapMan bin assignment (PLAZA 5.0)

Genes assigned to this bin (2):
- LOC110726828 (DNA-(apurinic or apyrimidinic site) lyase-like)
- LOC110687881 (DNA-(apurinic or apyrimidinic site) lyase-like)

Identifier: 14.5.10.1
Parent bin: DNA damage response > base excision repair (BER) > apurinic/apyrimidinic (AP) endonuclease activities
